# Glutathione metabolism - Natronosporangium hydrolyticum
KEGG pathway nhy00480
Organism: Natronosporangium hydrolyticum (Prokaryotes > Bacteria > Actinomycetota > Natronosporangium)
Projected from a reference pathway through KEGG orthologs, so not all of it need apply to this organism.
Only part of this genome's gene assignments is listed here.
Class: Metabolism > Metabolism of other amino acids

## Reactions
  L-Glutamate => gamma-L-Glutamyl-L-cysteine. ATP + L-Glutamate + L-Cysteine <=> ADP + Orthophosphate + gamma-L-Glutamyl-L-cysteine (R00894, EC 6.3.2.2). Catalysed by glutamate---cysteine ligase: egtA (JQS43_04860).
  5-Oxoproline => L-Glutamate. ATP + 5-Oxoproline + 2 H2O <=> ADP + Orthophosphate + L-Glutamate (R00251, EC 3.5.2.9). Catalysed by 5-oxoprolinase (ATP-hydrolysing): JQS43_00320.
  Glutathione => Glutathione disulfide. Hydrogen peroxide + 2 Glutathione <=> Glutathione disulfide + 2 H2O (R00274, EC 1.11.1.9). Catalysed by glutathione peroxidase: JQS43_08015.
  Glutathione => Cys-Gly + L-Glutamate. Glutathione + H2O <=> Cys-Gly + L-Glutamate (R00494, EC 3.4.19.13). Catalysed by gamma-glutamyltranspeptidase / glutathione hydrolase: JQS43_06070, JQS43_24150.
  Cys-Gly => Glycine + L-Cysteine. Cys-Gly + H2O <=> L-Cysteine + Glycine (R00899, EC 3.4.11.1, 3.4.11.2). Catalysed by leucyl aminopeptidase: JQS43_07830, JQS43_21540; aminopeptidase N: pepN (JQS43_06665), pepN (JQS43_07185).
  Glutathione + L-Amino acid => (5-L-Glutamyl)-L-amino acid + Cys-Gly. Glutathione + L-Amino acid <=> Cys-Gly + (5-L-Glutamyl)-L-amino acid (R01262, EC 2.3.2.2). Catalysed by gamma-glutamyltranspeptidase / glutathione hydrolase: JQS43_06070, JQS43_24150.
  R-S-Glutathione => R-S-Cysteinylglycine + L-Glutamate. R-S-Glutathione + H2O <=> R-S-Cysteinylglycine + L-Glutamate (R03916, EC 2.3.2.2). Catalysed by gamma-glutamyltranspeptidase / glutathione hydrolase: JQS43_06070, JQS43_24150.
  R-S-Cysteinylglycine => S-Substituted L-cysteine + Glycine. R-S-Cysteinylglycine + H2O <=> S-Substituted L-cysteine + Glycine (R04951, EC 3.4.11.1, 3.4.11.2). Catalysed by leucyl aminopeptidase: JQS43_07830, JQS43_21540; aminopeptidase N: pepN.
  NADP+ => NADPH. Isocitrate + NADP+ <=> 2-Oxoglutarate + CO2 + NADPH + H+ (R00267, EC 1.1.1.42). Catalysed by isocitrate dehydrogenase: JQS43_04580.
  NADP+ => NADPH. 6-Phospho-D-gluconate + NADP+ <=> D-Ribulose 5-phosphate + CO2 + NADPH + H+ (R01528, EC 1.1.1.44). Catalysed by 6-phosphogluconate dehydrogenase: gnd (JQS43_00015), gndA (JQS43_12610).
  NADP+ => NADPH. beta-D-Glucose 6-phosphate + NADP+ <=> D-Glucono-1,5-lactone 6-phosphate + NADPH + H+ (R02736, EC 1.1.1.363, 1.1.1.49). Catalysed by glucose-6-phosphate 1-dehydrogenase: JQS43_13135, JQS43_14735.
